L-serine biosynthesis in Cellulomonas hominis

Class: Amino-acid biosynthesis. Proteins placed by automatic annotation (unreviewed entries).

Sub-pathway: L-serine from 3-phospho-D-glycerate
Step 1 of 3: phosphoglycerate dehydrogenase (EC 1.1.1.95); 2-oxoglutarate reductase (EC 1.1.1.399). Genes: serA (CHO01_06200, A0A511FAB4)
  (2R)-3-phosphoglycerate + NAD(+) = 3-phosphooxypyruvate + NADH + H(+) [RHEA:12641]
  (R)-2-hydroxyglutarate + NAD(+) = 2-oxoglutarate + NADH + H(+) [RHEA:49612]
Step 3 of 3: phosphoserine phosphatase (EC 3.1.3.3). Genes: CHO01_27110 (A0A511FEC8)
  O-phospho-L-serine + H2O = L-serine + phosphate [RHEA:21208]
  O-phospho-D-serine + H2O = D-serine + phosphate [RHEA:24873]
